Carotenoid biosynthesis

Organism: Trifolium pratense
Source: Plant Reactome R-TPR-1119449; GO: carotenoid biosynthetic process (GO:0016117)

Inferred computationally, by protein orthology, from the curated rice pathway; names of forms and residue numbers follow that pathway's proteins.

Parent pathway: Secondary metabolism

Steps, following the curated links (steps without a link are placed after those that make their inputs):

Step 1: Carotene 7,8-desaturase
Reaction: O2 + hydrogen donor + neurosporene -> hydrogen acceptor + trans-lycopene + H2O
Location: plastid stroma
Enzyme or catalyst: LOC123903098, 9,9'-di-cis-zeta-carotene desaturase activity (EC 1.3.5.6)
Where:
  trans-lycopene = lycopene
Followed by: step 2

Step 2: trans-lycopene->gamma-carotene
Reaction: trans-lycopene -> gamma-carotene
Location: plastid stroma
Enzyme or catalyst: Tp57577_TGAC_v2_gene9309
Followed by: step 3

Step 3: gamma-carotene->beta-carotene
Reaction: gamma-carotene -> beta-carotene
Location: plastid stroma
Enzyme or catalyst: Tp57577_TGAC_v2_gene9309

Step 4: zeaxanthin+NAD(P)H+H++O2->antheraxanthin+NAD(P)++H2O
Reaction: zeaxanthin + NAD(P)H + O2 + H+ -> antheraxanthin + NAD(P)+ + H2O
Location: plastid stroma
Where:
  NAD(P)H = any of NADH, NADPH
  NAD(P)+ = any of NAD+, NADP+
Followed by: step 5

Step 5: antheraxanthin+NAD(P)H+H++O2->violaxanthin+NAD(P)++H2O
Reaction: antheraxanthin + NAD(P)H + O2 + H+ -> violaxanthin + NAD(P)+ + H2O
Location: plastid stroma
Enzyme or catalyst: Homologues of zeaxanthin epoxidase (LOC_OS04G37619.1), zeaxanthin epoxidase activity (EC 1.14.15.21)
Where:
  violaxanthin = all-trans-violaxanthin
  Homologues of zeaxanthin epoxidase (LOC_OS04G37619.1) = any of Tp57577_TGAC_v2_gene30697, Tp57577_TGAC_v2_gene19064
Followed by: step 6

Step 6: violaxanthin+L-ascorbate->antheraxanthin+L-dehydro-ascorbate+H2O
Reaction: violaxanthin + L-ascorbate -> antheraxanthin + L-dehydro-ascorbate + H2O
Location: plastid stroma
Enzyme or catalyst: Tp57577_TGAC_v2_gene2178 [cytosol], violaxanthin de-epoxidase activity (EC 1.23.5.1)
Followed by: step 5

Step 7: Geranylgeranyl-diphosphate geranylgeranyltransferase
Reaction: 2 geranylgeranyl diphosphate -> prephytoene diphosphate + PPi
Location: plastid stroma
Enzyme or catalyst: LOC123920834, 15-cis-phytoene synthase activity
Where:
  geranylgeranyl diphosphate = 2-trans,6-trans,10-trans-geranylgeranyl diphosphate
  prephytoene diphosphate = (1R,2R,3R)-prephytoene diphosphate
Followed by: step 8

Step 8: prephytoene diphosphate->phytoene+diphosphate
Reaction: prephytoene diphosphate -> phytoene + PPi
Location: plastid stroma
Enzyme or catalyst: LOC123920834, 15-cis-phytoene synthase activity
Where:
  phytoene = all-trans-phytoene

Step 9: delta-carotene->alpha-carotene
Reaction: delta-carotene -> alpha-carotene
Location: plastid stroma
Enzyme or catalyst: Tp57577_TGAC_v2_gene9309

Step 10: zeinoxanthin+NADPH+O2->lutein+NADP++H2O
Reaction: zeinoxanthin + O2 + NADPH -> lutein + H2O + NADP+
Location: plastid stroma
Enzyme or catalyst: LOC123907402

Participating genes (7): LOC123903098, LOC123907402, LOC123920834, Tp57577_TGAC_v2_gene19064, Tp57577_TGAC_v2_gene2178, Tp57577_TGAC_v2_gene30697, Tp57577_TGAC_v2_gene9309